MapMan bin: Photosynthesis > photophosphorylation > photosystem II > assembly > regulatory protein (Psb27)
Species: Oryza sativa Kitaake
Database: MapMan bin assignment (PLAZA 5.0)
Identifier: 1.1.1.3.8
Parent bin: Photosynthesis > photophosphorylation > photosystem II > assembly

Genes assigned to this bin (1):
- OsKitaake03g167600
